Organism: Davidia involucrata
Source: MapMan bin assignment (PLAZA 5.0)

Genes assigned to this bin (2):
- Dinv36734
- Dinv42291

MapMan bin: Protein biosynthesis > translation elongation > eEF5 poly-P/G elongation factor activity > regulatory eEF5 hypusination > deoxyhypusine synthase
Identifier: 17.5.3.2.1
Parent bin: Protein biosynthesis > translation elongation > eEF5 poly-P/G elongation factor activity > regulatory eEF5 hypusination
